L-methionine biosynthesis via de novo pathway in Corynebacterium riegelii

Class: Amino-acid biosynthesis. Proteins placed by automatic annotation (unreviewed entries).

Sub-pathway: L-homoserine from L-aspartate
Step 1 of 3: aspartate kinase (EC 2.7.2.4). Genes: AK829_09195 (A0A0K1REV8)
  L-aspartate + ATP = 4-phospho-L-aspartate + ADP [RHEA:23776]
Step 2 of 3: aspartate-semialdehyde dehydrogenase (EC 1.2.1.11). Genes: asd (AK829_09190, A0A0K1RCZ9)
  L-aspartate 4-semialdehyde + phosphate + NADP(+) = 4-phospho-L-aspartate + NADPH + H(+) [RHEA:24284]
Step 3 of 3: homoserine dehydrogenase (EC 1.1.1.3). Genes: AK829_04685 (A0A0K1RAY6)
  L-homoserine + NAD(+) = L-aspartate 4-semialdehyde + NADH + H(+) [RHEA:15757]
  L-homoserine + NADP(+) = L-aspartate 4-semialdehyde + NADPH + H(+) [RHEA:15761]

Sub-pathway: O-acetyl-L-homoserine from L-homoserine
Step 1 of 1: homoserine O-acetyltransferase (EC 2.3.1.31). Genes: metXA (AK829_07480, A0A0K1RC64)
  L-homoserine + acetyl-CoA = O-acetyl-L-homoserine + CoA [RHEA:13701]

Not placed at a step:
Other members. Genes: AK829_09755 (A0A0K1RD81)
